AGORA2 Lachnospiraceae nov ERR171283: Fructose and mannose metabolism
Organism: Lachnospiraceae nov ERR171283
5 reactions and 8 genes.
Reactions are grouped by the subsystem they have in other AGORA2 strains.

- D-Fructose 1-phosphate ⇌ Dihydroxyacetone phosphate + D-Glyceraldehyde in the cytoplasm. D-Fructose 1-Phosphate D-Glyceraldehyde-3-Phosphate-Lyase (EC 4.1.2.13), encoded by ERR171283.contigs.RAST.CDS.1768.
- ATP + D-Fructose → ADP + D-Fructose 6-phosphate + H+ in the cytoplasm. Hexokinase (D-Fructose:ATP) (EC 2.7.1.1, 2.7.1.4), encoded by ERR171283.contigs.RAST.CDS.2008.
- D-Fructose 6-phosphate + phosphate → Acetyl phosphate + D-Erythrose 4-phosphate + H2O in the cytoplasm. D-Fructose-6-phosphate D-erythrose-4-phosphate-lyase (EC 4.1.2.22), encoded by ERR171283.contigs.RAST.CDS.113.
- H2O + mannotriose (beta-1,4) ⇌ D-Galactose + Melibiose in the cytoplasm. Alpha-galactosidase (EC 3.2.1.22), encoded by ERR171283.contigs.RAST.CDS.1883 or ERR171283.contigs.RAST.CDS.1879 or ERR171283.contigs.RAST.CDS.326 or ERR171283.contigs.RAST.CDS.1018.
- L-Rhamnose ⇌ L-Rhamnulose in the cytoplasm. L-rhamnose isomerase (EC 5.3.1.14), encoded by ERR171283.contigs.RAST.CDS.995.

Genes: ERR171283.contigs.RAST.CDS.113, ERR171283.contigs.RAST.CDS.1768, ERR171283.contigs.RAST.CDS.2008, ERR171283.contigs.RAST.CDS.1883, ERR171283.contigs.RAST.CDS.1879, ERR171283.contigs.RAST.CDS.326, ERR171283.contigs.RAST.CDS.1018, ERR171283.contigs.RAST.CDS.995